Folate biosynthesis in Paludisphaera borealis PX4

Genome GCF_001956985.1 (Planctomycetota); 7 of 9 orthologous groups present.

- FolE, GTP cyclohydrolase I (COG0302; EC 3.5.4.16): BSF38_RS02740 (WP_083712654.1, 196 aa)
- NIF3, GTP cyclohydrolase II (COG0327; EC 3.5.4.16): BSF38_RS04085 (WP_076343578.1, 381 aa)
- PhoA, Alkaline phosphatase (COG1785; EC 3.1.3.1): BSF38_RS14915 (WP_083712956.1, 580 aa)
- FolK, 7,8-dihydro-6-hydroxymethylpterin-pyrophosphokinase (COG0801; EC 2.7.6.3): BSF38_RS00230 (WP_076342929.1, 340 aa)
- FolP, Dihydropteroate synthase (COG0294; EC 2.5.1.15): BSF38_RS00880 (WP_076343039.1, 485 aa), BSF38_RS07540 (WP_076344428.1, 283 aa)
- FolC, Folylpolyglutamate synthase/Dihydrofolate synthase (COG0285; EC 6.3.2.12;EC 6.3.2.17): BSF38_RS19830 (WP_237170531.1, 478 aa)
- FolA, Dihydrofolate reductase (COG0262; EC 1.5.1.3): BSF38_RS03970 (WP_076350579.1, 175 aa)
Not found in this genome: FolE2 (COG1469), FolB (COG1539)
